Organism: Cardamine hirsuta
Source: MapMan bin assignment (PLAZA 5.0)

Thiouridylase (1):
CARHR041380

MapMan bin: RNA processing > organelle machinery > RNA modification > tRNA modification > MnmA pathway
Identifier: 16.11.3.1.1
Parent bin: RNA processing > organelle machinery > RNA modification > tRNA modification
Child terms with annotated genes: RNA processing > organelle machinery > RNA modification > tRNA modification > MnmA pathway > tRNA thiouridylase (1)
